Organism: Marchantia polymorpha
Source: MapMan bin assignment (MapMan store resource 538)

Genes assigned to this bin (1):
- mapoly0032s0043

MapMan bin: RNA processing > RNA homeostasis > Exosome complex > EXO9 core complex > component RRP42
Identifier: 16.4.2.1.3
Parent bin: RNA processing > RNA homeostasis > Exosome complex > EXO9 core complex
